L-methionine biosynthesis via de novo pathway in Caballeronia fortuita

Class: Amino-acid biosynthesis. Proteins placed by automatic annotation (unreviewed entries).

Sub-pathway: L-homoserine from L-aspartate
Step 1 of 3: aspartate kinase (EC 2.7.2.4). Genes: AWB77_03972 (A0A158CGD0)
  L-aspartate + ATP = 4-phospho-L-aspartate + ADP [RHEA:23776]
Step 2 of 3: aspartate-semialdehyde dehydrogenase (EC 1.2.1.11). Genes: asd (AWB77_05540, A0A158DMR8)
  L-aspartate 4-semialdehyde + phosphate + NADP(+) = 4-phospho-L-aspartate + NADPH + H(+) [RHEA:24284]

Sub-pathway: L-methionine from L-homocysteine (MetH route)
Step 1 of 1: methionine synthase (EC 2.1.1.13). Genes: AWB77_00413 (A0A157Z956)
  (6S)-5-methyl-5,6,7,8-tetrahydrofolate + L-homocysteine = (6S)-5,6,7,8-tetrahydrofolate + L-methionine [RHEA:11172]

Sub-pathway: O-succinyl-L-homoserine from L-homoserine
Step 1 of 1: homoserine O-succinyltransferase (EC 2.3.1.46). Genes: metXS (AWB77_00334, A0A157Z752)
  L-homoserine + succinyl-CoA = O-succinyl-L-homoserine + CoA [RHEA:22008]

Not placed at a step:
Other members. Genes: AWB77_05450 (A0A158DJD5)
